chlorophyll a degradation I

Organism: Zea mays HP301
Source: MaizeGDB_E2P2_HP301 E2P2 pathway table (computationally predicted pathway/genome database)

Identifier: PWY-5098
Pathway class: Chlorophyll a Degradation
Evidence in the reference record: computational

Summary (from the reference record of this pathway):
General Information: Chlorophyll degradation, corresponding to the loss of green color, is an integral part of leaf senescence and fruit ripening [PMID 16113212, 15012204, 10767575, 12675736]. Chlorophyll degradation occurs in plastids and is divided into early steps which are common to all plants and lead to the production of a colourless, blue-fluorescing intermediate (primary fluorescent chlorophyll catabolite or pFCC) via the formation of a red chlorophyll catabolite (RCC). The final steps of chlorophyll catabolism are species-specific and involve a diversity of modifications of pFCC before the catabolites are finally stored in the vacuole in the form of NCCs [PMID 15012204, 16448336]. NCCs share a common tetrapyrrolic skeleton with an oxygenolytically opened porphyrin macrocycle, with peripheral, species-specific modification at several side chains within different NCCs. The final conversion of modified FCCs to NCCs is a non-enzymatic reaction catalyzed by the acidic vacuolar pH. Enzymatic steps: One of the first step of chlorophyll degradation is dephytylation, or removal of the phytol moiety of the compound. A substantial portion of this phytol remains esterified with fatty acids and with acetic acid, whilst the rest is photooxidatively converted into various isoprenoid compounds. This step is catalyzed by chlorophyllases which have been described in several plants species (for review see [PMID 16448336]) and acts primarily on chlorophyll a. The second enzyme of the pathway, Mg dechelatase, remains elusive. This enzyme catalyzes the release of Mg2+ from chlorophyllide a in exchange from two protons to form pheophorbide a. Since the purification of the protein has been unsuccessful and has led to the detection of a low-molecular-weight compound rather than a protein, the removal of Mg2+ from chlorophyllide a has been postulated to be performed by a 'Mg-dechelating substance', or MCS. It is uncertain whether MCS represents an active cofactor of Mg-dechelatase. The structure of either Mg-dechelatase or MCS remains to be determined [PMID 16448336]. The next two steps are decisive in the loss of green colour. The ring-opening of, and production of the first identifiable colourless product pFCC from pheophorbide a requires two proteins from gerontoplasts membranes and stroma. Opening of the ring through oxygenolysis of pheophorbide a is catalyzed by the membrane-localized, nonheme iron-containing monooxygenase, pheophorbide a oxygenase (PaO) which yields red bilin RCC. This compound is channeled to RCCR which further reduces it to form pFCC. Both enzymes use reduced ferredoxin as immediate electron donor[PMID 15012204].

Reaction steps:
1. chlorophyll a + H2O => H+ + chlorophyllide a + phytol (EC 3.1.1.14; RXN-7738)
   enzyme: chlorophyllase, encoded by Zm00027ab039550, Zm00027ab047990, Zm00027ab312430
2. chlorophyllide a + 2 H+ => pheophorbide a + Mg2+ (EC 4.99.1.10; RXN-7739)
   no enzyme is linked to this step in the database
3. pheophorbide a + dioxygen + 2 reduced ferredoxin [iron-sulfur] cluster + 2 H+ => epoxypheophorbide a + H2O + 2 oxidized ferredoxin [iron-sulfur] cluster (RXN-17252)
   no enzyme is linked to this step in the database
4. epoxypheophorbide a + H2O => red chlorophyll catabolite (RXN-17253; spontaneous)
5. red chlorophyll catabolite + 2 reduced ferredoxin [iron-sulfur] cluster + 2 H+ => primary fluorescent chlorophyll catabolite + 2 oxidized ferredoxin [iron-sulfur] cluster (EC 1.3.7.12; RXN-7741)
   enzyme: red chlorophyll catabolite reductase, encoded by Zm00027ab028310
6. pheophorbide a + H2O + H+ => pyropheophorbide a + methanol + CO2 (EC 3.1.1.82; 3.1.1.82-RXN)
   enzyme: pheophorbidase, encoded by Zm00027ab176490
   follows step 2

Genes (5): Zm00027ab039550, Zm00027ab047990, Zm00027ab312430, Zm00027ab028310, Zm00027ab176490
